AGORA2 Schlesneria paludicola DSM 18645: Transport, periplasmatic (part 2 of 2)
Organism: Schlesneria paludicola DSM 18645
247 reactions.

- Glycyl-L-aspartate [extracellular space] ⇌ Glycyl-L-aspartate [periplasm]. Glycyl-L-aspartate diffusion extracellular to periplasm, no gene assigned.
- ATP [cytosol] + Glycyl-L-aspartate [periplasm] + H2O [cytosol] → ADP [cytosol] + Glycyl-L-aspartate [cytosol] + H+ [cytosol] + phosphate [cytosol]. Glycyl-L-aspartate transport via ABC system, periplasmatic, no gene assigned.
- Gly-Cys [extracellular space] ⇌ Gly-Cys [periplasm]. Gly-Cys diffusion extracellular to periplasm, no gene assigned.
- ATP [cytosol] + Gly-Cys [periplasm] + H2O [cytosol] → ADP [cytosol] + Gly-Cys [cytosol] + H+ [cytosol] + phosphate [cytosol]. Gly-Cys ABC transporter, periplasmatic, no gene assigned.
- Glycerol [extracellular space] ⇌ Glycerol [periplasm]. Glycerol diffusion extracellular to periplasm, no gene assigned.
- Glycerol [cytosol] ⇌ Glycerol [periplasm]. Glycerol Transport via Channel, periplasmatic, no gene assigned.
- Glycyl-L-glutamine [extracellular space] ⇌ Glycyl-L-glutamine [periplasm]. Glycyl-L-glutamine diffusion extracellular to periplasm, no gene assigned.
- ATP [cytosol] + Glycyl-L-glutamine [periplasm] + H2O [cytosol] → ADP [cytosol] + Glycyl-L-glutamine [cytosol] + H+ [cytosol] + phosphate [cytosol]. Glycyl-L-glutamine transport via ABC system, periplasmatic, no gene assigned.
- Glycyl-L-glutamate [extracellular space] ⇌ Glycyl-L-glutamate [periplasm]. Glycyl-L-glutamate diffusion extracellular to periplasm, no gene assigned.
- ATP [cytosol] + Glycyl-L-glutamate [periplasm] + H2O [cytosol] → ADP [cytosol] + Glycyl-L-glutamate [cytosol] + H+ [cytosol] + phosphate [cytosol]. Glycyl-L-glutamate transport via ABC system, periplasmatic, no gene assigned.
- Glycylleucine [extracellular space] ⇌ Glycylleucine [periplasm]. Glycylleucine diffusion extracellular to periplasm, no gene assigned.
- Glycylleucine [periplasm] + H+ [periplasm] → Glycylleucine [cytosol] + H+ [cytosol]. Transport of Glycylleucine by the Apical Pept1 Amino Acid Transporters, periplasmatic, no gene assigned.
- Glycyl-L-methionine [extracellular space] ⇌ Glycyl-L-methionine [periplasm]. Glycyl-L-methionine diffusion extracellular to periplasm, no gene assigned.
- ATP [cytosol] + Glycyl-L-methionine [periplasm] + H2O [cytosol] → ADP [cytosol] + Glycyl-L-methionine [cytosol] + H+ [cytosol] + phosphate [cytosol]. Glycyl-L-methionine transport via ABC system, periplasmatic, no gene assigned.
- Glycylphenylalanine [extracellular space] ⇌ Glycylphenylalanine [periplasm]. Glycylphenylalanine diffusion extracellular to periplasm, no gene assigned.
- ATP [cytosol] + Glycylphenylalanine [periplasm] + H2O [cytosol] → ADP [cytosol] + Glycylphenylalanine [cytosol] + H+ [cytosol] + phosphate [cytosol]. Glycyl-L-phenylalanine transport via ABC system, periplasmatic, no gene assigned.
- Glycylproline [extracellular space] ⇌ Glycylproline [periplasm]. Glycylproline diffusion extracellular to periplasm, no gene assigned.
- ATP [cytosol] + Glycylproline [periplasm] + H2O [cytosol] → ADP [cytosol] + Glycylproline [cytosol] + H+ [cytosol] + phosphate [cytosol]. Glycyl-L-proline transport via ABC system, periplasmatic, no gene assigned.
- Glycyl-L-tyrosine [extracellular space] ⇌ Glycyl-L-tyrosine [periplasm]. Glycyl-L-tyrosine diffusion extracellular to periplasm, no gene assigned.
- ATP [cytosol] + Glycyl-L-tyrosine [periplasm] + H2O [cytosol] → ADP [cytosol] + Glycyl-L-tyrosine [cytosol] + H+ [cytosol] + phosphate [cytosol]. Glycyl-L-tyrosine transport via ABC system, periplasmatic, no gene assigned.
- Glycine [extracellular space] ⇌ Glycine [periplasm]. Glycine diffusion extracellular to periplasm, no gene assigned.
- Guanine [extracellular space] ⇌ Guanine [periplasm]. Guanine diffusion extracellular to periplasm, no gene assigned.
- Guanine [periplasm] + H+ [periplasm] → Guanine [cytosol] + H+ [cytosol]. guanine transport in via proton symport, periplasmatic, no gene assigned.
- H2O [extracellular space] ⇌ H2O [periplasm]. Water diffusion extracellular to periplasm, no gene assigned.
- H2O [periplasm] ⇌ H2O [cytosol]. H2O Transport via Diffusion, periplasmatic, no gene assigned.
- ATP [cytosol] + H2O [cytosol] + Hg2+ [cytosol] → ADP [cytosol] + H+ [cytosol] + Hg2+ [periplasm] + phosphate [cytosol]. Mercury (Hg+2) ABC transporter, periplasmatic, no gene assigned.
- Hg2+ [extracellular space] ⇌ Hg2+ [periplasm]. Hg2+ diffusion extracellular to periplasm, no gene assigned.
- H+ [extracellular space] ⇌ H+ [periplasm]. proton diffusion extracellular to periplasm, no gene assigned.
- L-lactate [extracellular space] ⇌ L-lactate [periplasm]. L-lactate diffusion extracellular to periplasm, no gene assigned.
- H+ [periplasm] + L-lactate [periplasm] ⇌ H+ [cytosol] + L-lactate [cytosol]. L-Lactate Reversible Transport via Proton Symport, periplasmatic, no gene assigned.
- Maltose [extracellular space] ⇌ Maltose [periplasm]. Maltose diffusion extracellular to periplasm, no gene assigned.
- ATP [cytosol] + H2O [cytosol] + Maltose [periplasm] → ADP [cytosol] + H+ [cytosol] + Maltose [cytosol] + phosphate [cytosol]. maltose transport via ABC system, periplasmatic (EC 3.6.3.19), no gene assigned.
- Maltose [periplasm] + Phosphoenolpyruvate [cytosol] → Maltose 6-phosphate [cytosol] + Pyruvate [cytosol]. maltose transport via PEP:Pyr PTS, periplasmatic, no gene assigned.
- D-Mannose [extracellular space] ⇌ D-Mannose [periplasm]. D-Mannose diffusion extracellular to periplasm, no gene assigned.
- D-Mannose [periplasm] + Phosphoenolpyruvate [cytosol] → D-Mannose 6-phosphate [cytosol] + Pyruvate [cytosol]. D-mannose transport via PEP:Pyr PTS, periplasmatic, no gene assigned.
- L-methionyl-L-alanine [extracellular space] ⇌ L-methionyl-L-alanine [periplasm]. L-methionyl-L-alanine diffusion extracellular to periplasm, no gene assigned.
- ATP [cytosol] + H2O [cytosol] + L-methionyl-L-alanine [periplasm] → ADP [cytosol] + H+ [cytosol] + L-methionyl-L-alanine [cytosol] + phosphate [cytosol]. L-methionyl-L-alanine transport via ABC system, periplasmatic, no gene assigned.
- L-methionine [extracellular space] ⇌ L-methionine [periplasm]. L-methionine diffusion extracellular to periplasm, no gene assigned.
- ATP [cytosol] + H2O [cytosol] + L-methionine [periplasm] → ADP [cytosol] + H+ [cytosol] + L-methionine [cytosol] + phosphate [cytosol]. L-methionine transport via ABC system, periplasmatic, no gene assigned.
- magnesium [extracellular space] ⇌ magnesium [periplasm]. magnesium diffusion extracellular to periplasm, no gene assigned.
- ATP [cytosol] + H2O [cytosol] + magnesium [periplasm] → ADP [cytosol] + H+ [cytosol] + magnesium [cytosol] + phosphate [cytosol]. magnesium transport via ABC system, periplasmatic, no gene assigned.
- magnesium [cytosol] ⇌ magnesium [periplasm]. magnesium transport in/out via permease (no H+), periplasmatic, no gene assigned.
- Menaquinone 8 [cytosol] ⇌ Menaquinone 8 [periplasm]. Menaquinone Secretion/ Uptake (Menaquinone 8), periplasmatic, no gene assigned.
- Menaquinone 8 [extracellular space] ⇌ Menaquinone 8 [periplasm]. Menaquinone 8 diffusion extracellular to periplasm, no gene assigned.
- Mn2+ [extracellular space] ⇌ Mn2+ [periplasm]. Mn2+ diffusion extracellular to periplasm, no gene assigned.
- ATP [cytosol] + H2O [cytosol] + Mn2+ [periplasm] → ADP [cytosol] + H+ [cytosol] + Mn2+ [cytosol] + phosphate [cytosol]. manganese transport via ABC system, periplasmatic, no gene assigned.
- D-Mannitol [extracellular space] ⇌ D-Mannitol [periplasm]. D-Mannitol diffusion extracellular to periplasm, no gene assigned.
- D-Mannitol [periplasm] + Phosphoenolpyruvate [cytosol] → D-Mannitol 1-phosphate [cytosol] + Pyruvate [cytosol]. mannitol transport via PEP:Pyr PTS, periplasmatic, no gene assigned.
- Sodium [extracellular space] ⇌ Sodium [periplasm]. Sodium diffusion extracellular to periplasm, no gene assigned.
- H+ [cytosol] + Nicotinate [cytosol] ⇌ H+ [periplasm] + Nicotinate [periplasm]. Nicotinic acid transport by proton symport reversible, periplasmatic, no gene assigned.
- Nicotinate [extracellular space] ⇌ Nicotinate [periplasm]. Nicotinate diffusion extracellular to periplasm, no gene assigned.
- H+ [periplasm] + Sodium [cytosol] ⇌ H+ [cytosol] + Sodium [periplasm]. Sodium Proton Antiporter (H:Na Is 1:1), periplasmatic, no gene assigned.
- Nitrosochloramphenicol [extracellular space] ⇌ Nitrosochloramphenicol [periplasm]. Nitrosochloramphenicol diffusion extracellular to periplasm, no gene assigned.
- Nitrosochloramphenicol [periplasm] ⇌ Nitrosochloramphenicol [cytosol]. Nitrosochloramphenicol transport, reversible, hypothetical reaction, periplasmatic, no gene assigned.
- Ammonium [periplasm] ⇌ Ammonium [cytosol]. Transport of Ammonium ion, periplasmatic, no gene assigned.
- Ammonium [extracellular space] ⇌ Ammonium [periplasm]. Ammonium diffusion extracellular to periplasm, no gene assigned.
- Nitrite [extracellular space] ⇌ Nitrite [periplasm]. Nitrite diffusion extracellular to periplasm, no gene assigned.
- Nitrate [extracellular space] ⇌ Nitrate [periplasm]. Nitrate diffusion extracellular to periplasm, no gene assigned.
- H+ [periplasm] + Nitrate [periplasm] → H+ [cytosol] + Nitrate [cytosol]. nitrate transport in via proton symport, periplasmatic, no gene assigned.
- Nitrite [cytosol] + Nitrate [periplasm] → Nitrite [periplasm] + Nitrate [cytosol]. nitrate transport in via nitrite antiport, periplasmatic, no gene assigned.
- Nitrazepam, Benzalin, Neozepam [extracellular space] ⇌ Nitrazepam, Benzalin, Neozepam [periplasm]. Nitrazepam, Benzalin, Neozepam diffusion extracellular to periplasm, no gene assigned.
- Nitrazepam, Benzalin, Neozepam [periplasm] ⇌ Nitrazepam, Benzalin, Neozepam [cytosol]. Nitrazepam transport, reversible, hypothetical reaction, periplasmatic, no gene assigned.
- O2 [extracellular space] ⇌ O2 [periplasm]. O2 diffusion extracellular to periplasm, no gene assigned.
- O2 [periplasm] ⇌ O2 [cytosol]. O2 Transport (Diffusion), periplasmatic, no gene assigned.
- octadecanoate (n-C18:0) [extracellular space] ⇌ octadecanoate (n-C18:0) [periplasm]. octadecanoate (n-C18:0) diffusion extracellular to periplasm, no gene assigned.
- octadecanoate (n-C18:0) [periplasm] ⇌ octadecanoate (n-C18:0) [cytosol]. Fatty Acid Transport via Diffusion, periplasmatic, no gene assigned.
- oxalate(2-) [cytosol] → oxalate(2-) [periplasm]. Oxalate secretion by diffusion, periplasmatic, no gene assigned.
- oxalate(2-) [extracellular space] ⇌ oxalate(2-) [periplasm]. oxalate(2-) diffusion extracellular to periplasm, no gene assigned.
- Lead [extracellular space] ⇌ Lead [periplasm]. Lead diffusion extracellular to periplasm, no gene assigned.
- ATP [cytosol] + H2O [cytosol] + Lead [cytosol] → ADP [cytosol] + H+ [cytosol] + Lead [periplasm] + phosphate [cytosol]. Lead (Pb+2) ABC transporter, periplasmatic, no gene assigned.
- Protoheme [extracellular space] ⇌ Protoheme [periplasm]. Protoheme diffusion extracellular to periplasm, no gene assigned.
- ATP [cytosol] + H2O [cytosol] + Protoheme [periplasm] → ADP [cytosol] + H+ [cytosol] + Protoheme [cytosol] + phosphate [cytosol]. Heme transport via ABC system, periplasmatic, no gene assigned.
- L-phenylalanine [extracellular space] ⇌ L-phenylalanine [periplasm]. L-phenylalanine diffusion extracellular to periplasm, no gene assigned.
- Pimelate [extracellular space] ⇌ Pimelate [periplasm]. Pimelate diffusion extracellular to periplasm, no gene assigned.
- Pimelate [periplasm] ⇌ Pimelate [cytosol]. pimelate transport via diffusion, reversible, periplasmatic, no gene assigned.
- ATP [cytosol] + H2O [cytosol] + phosphate [periplasm] → ADP [cytosol] + H+ [cytosol] + 2 phosphate [cytosol]. phosphate transport via ABC system, periplasmatic, no gene assigned.
- H+ [periplasm] + phosphate [periplasm] ⇌ H+ [cytosol] + phosphate [cytosol]. Transport of Orthophosphate, periplasmatic, no gene assigned.
- phosphate [extracellular space] ⇌ phosphate [periplasm]. hydrogenphosphate diffusion extracellular to periplasm, no gene assigned.
- (R)-Pantothenate [extracellular space] ⇌ (R)-Pantothenate [periplasm]. (R)-Pantothenate diffusion extracellular to periplasm, no gene assigned.
- Sodium [periplasm] + (R)-Pantothenate [periplasm] → Sodium [cytosol] + (R)-Pantothenate [cytosol]. Pantothenate sodium symporter, periplasmatic, no gene assigned.
- Propionate [extracellular space] ⇌ Propionate [periplasm]. propionate diffusion extracellular to periplasm, no gene assigned.
- H+ [periplasm] + Propionate [periplasm] → H+ [cytosol] + Propionate [cytosol]. propionate transport in via proton symport irreversible, periplasmatic, no gene assigned.
- H+ [cytosol] + Propionate [cytosol] ⇌ H+ [periplasm] + Propionate [periplasm]. Propionate transport via proton symport reversible, periplasmatic, no gene assigned.
- Diphosphate [cytosol] → Diphosphate [periplasm]. Diphosphate exporter, periplasmatic, no gene assigned.
- Diphosphate [extracellular space] ⇌ Diphosphate [periplasm]. Diphosphate diffusion extracellular to periplasm, no gene assigned.
- ATP [cytosol] + H2O [cytosol] + Ubiquinone-8 [periplasm] → ADP [cytosol] + H+ [cytosol] + phosphate [cytosol] + Ubiquinone-8 [cytosol]. Ubiquinone-8 uptake via ABC transporter, periplasmatic, no gene assigned.
- Ubiquinone-8 [extracellular space] ⇌ Ubiquinone-8 [periplasm]. Ubiquinone-8 diffusion extracellular to periplasm, no gene assigned.
- R406 [extracellular space] ⇌ R406 [periplasm]. R406 diffusion extracellular to periplasm, no gene assigned.
- R788 (Fostamatinib) [extracellular space] ⇌ R788 (Fostamatinib) [periplasm]. R788 (Fostamatinib) diffusion extracellular to periplasm, no gene assigned.
- D-ribose [extracellular space] ⇌ D-ribose [periplasm]. D-ribose diffusion extracellular to periplasm, no gene assigned.
- ATP [cytosol] + H2O [cytosol] + D-ribose [periplasm] → ADP [cytosol] + H+ [cytosol] + phosphate [cytosol] + D-ribose [cytosol]. D-ribose transport via ABC system, periplasmatic (EC 3.6.3.17), no gene assigned.
- ATP [cytosol] + H2O [cytosol] + D-ribose [cytosol] → ADP [cytosol] + H+ [cytosol] + phosphate [cytosol] + D-ribose [periplasm]. D-ribose transport out via ABC system, periplasmatic, no gene assigned.
- Salicin [extracellular space] ⇌ Salicin [periplasm]. Salicin diffusion extracellular to periplasm, no gene assigned.
- Phosphoenolpyruvate [cytosol] + Salicin [periplasm] → Pyruvate [cytosol] + Salicin 6-phosphate [cytosol]. salicin transport via PEP:Pyr PTS, periplasmatic, no gene assigned.
- D-glucitol [extracellular space] ⇌ D-glucitol [periplasm]. D-glucitol diffusion extracellular to periplasm, no gene assigned.
- Phosphoenolpyruvate [cytosol] + D-glucitol [periplasm] → Pyruvate [cytosol] + D-Sorbitol 6-phosphate [cytosol]. D sorbitol transport via PEPPyr PTS, periplasmatic, no gene assigned.
- Siroheme [extracellular space] ⇌ Siroheme [periplasm]. Siroheme diffusion extracellular to periplasm, no gene assigned.
- ATP [cytosol] + H2O [cytosol] + Siroheme [periplasm] → ADP [cytosol] + H+ [cytosol] + phosphate [cytosol] + Siroheme [cytosol]. Siroheme transport via ABC system, periplasmatic, no gene assigned.
- sulfate [extracellular space] ⇌ sulfate [periplasm]. sulfate diffusion extracellular to periplasm, no gene assigned.
- H+ [periplasm] + sulfate [periplasm] ⇌ H+ [cytosol] + sulfate [cytosol]. sulfate transport in via proton symport, periplasmatic, no gene assigned.
- ATP [cytosol] + H2O [cytosol] + sulfate [periplasm] → ADP [cytosol] + H+ [cytosol] + phosphate [cytosol] + sulfate [cytosol]. sulfate transport via ABC system, periplasmatic (EC 3.6.3.25), no gene assigned.
- H+ [cytosol] + Serotonin [cytosol] → H+ [periplasm] + Serotonin [periplasm]. Dopamine transport out via proton symport, periplasmatic, no gene assigned.
- Serotonin [extracellular space] ⇌ Serotonin [periplasm]. serotonin(1+) diffusion extracellular to periplasm, no gene assigned.
- Succinate [extracellular space] ⇌ Succinate [periplasm]. Succinate diffusion extracellular to periplasm, no gene assigned.
- H+ [periplasm] + Succinate [periplasm] ⇌ H+ [cytosol] + Succinate [cytosol]. succinate transport via proton symport, periplasmatic, no gene assigned.
- Sucrose [extracellular space] ⇌ Sucrose [periplasm]. Sucrose diffusion extracellular to periplasm, no gene assigned.
- Phosphoenolpyruvate [cytosol] + Sucrose [periplasm] → Pyruvate [cytosol] + Sucrose 6-phosphate [cytosol]. sucrose transport via PEP:Pyr PTS, periplasmatic, no gene assigned.
- Taurine [extracellular space] ⇌ Taurine [periplasm]. Taurine diffusion extracellular to periplasm, no gene assigned.
- taurocholate [extracellular space] ⇌ taurocholate [periplasm]. Taurocholate diffusion extracellular to periplasm, no gene assigned.
- taurochenodeoxycholate [extracellular space] ⇌ taurochenodeoxycholate [periplasm]. taurochenodeoxycholate diffusion extracellular to periplasm, no gene assigned.
- Thiamin [extracellular space] ⇌ Thiamin [periplasm]. Thiamin diffusion extracellular to periplasm, no gene assigned.
- ATP [cytosol] + H2O [cytosol] + Thiamin [periplasm] → ADP [cytosol] + H+ [cytosol] + phosphate [cytosol] + Thiamin [cytosol]. thiamine transport via ABC system, periplasmatic, no gene assigned.
- L-threonine [extracellular space] ⇌ L-threonine [periplasm]. L-threonine diffusion extracellular to periplasm, no gene assigned.
- H+ [periplasm] + L-threonine [periplasm] ⇌ H+ [cytosol] + L-threonine [cytosol]. L-threonine reversible transport via proton symport, periplasmatic, no gene assigned.
- Thymidine [extracellular space] ⇌ Thymidine [periplasm]. Thymidine diffusion extracellular to periplasm, no gene assigned.
- H+ [periplasm] + Thymidine [periplasm] ⇌ H+ [cytosol] + Thymidine [cytosol]. Thymidine Transport in via Proton Symport Reversible, periplasmatic, no gene assigned.
- Trehalose [extracellular space] ⇌ Trehalose [periplasm]. Trehalose diffusion extracellular to periplasm, no gene assigned.
- Phosphoenolpyruvate [cytosol] + Trehalose [periplasm] → Pyruvate [cytosol] + alpha,alpha-Trehalose 6-phosphate [cytosol]. trehalose transport via PEP:Pyr PTS, periplasmatic (EC 2.7.1.69), no gene assigned.
- H+ [cytosol] + Tryptamine [cytosol] → H+ [periplasm] + Tryptamine [periplasm]. Tryptamine transport out via proton symport, periplasmatic, no gene assigned.
- Tryptamine [extracellular space] ⇌ Tryptamine [periplasm]. Tryptamine diffusion extracellular to periplasm, no gene assigned.
- thiosulfate(2-) [extracellular space] ⇌ thiosulfate(2-) [periplasm]. thiosulfate(2-) diffusion extracellular to periplasm, no gene assigned.
- ATP [cytosol] + H2O [cytosol] + thiosulfate(2-) [periplasm] → ADP [cytosol] + H+ [cytosol] + phosphate [cytosol] + thiosulfate(2-) [cytosol]. thiosulfate transport via ABC system, periplasmatic (EC 3.6.3.25), no gene assigned.
- tetradecanoate (n-C14:0) [extracellular space] ⇌ tetradecanoate (n-C14:0) [periplasm]. tetradecanoate (n-C14:0) diffusion extracellular to periplasm, no gene assigned.
- tetradecanoate (n-C14:0) [periplasm] ⇌ tetradecanoate (n-C14:0) [cytosol]. Tetradecanoate (Transport), periplasmatic, no gene assigned.
- uracil [extracellular space] ⇌ uracil [periplasm]. uracil diffusion extracellular to periplasm, no gene assigned.
- H+ [periplasm] + uracil [periplasm] → H+ [cytosol] + uracil [cytosol]. uracil transport in via proton symport, periplasmatic, no gene assigned.